Coenzyme metabolism > coenzyme A biosynthesis > pantothenate kinase
Brassica oleracea, MapMan bin assignment (PLAZA 5.0)

Identifier: 7.4.2
Parent bin: Coenzyme metabolism > coenzyme A biosynthesis

Genes assigned to this bin (3):
- BolC1t00673H
- BolC9t55091H
- BolC3t21056H
